Predicted complex POGK-TRIB3-ZNF44
Organism: Homo sapiens
Complex Portal accession: CPX-10772

Components:
- ZNF44 (Zinc finger protein 44, UniProt P15621)
- TRIB3 (Tribbles homolog 3, UniProt Q96RU7)
- POGK (Pogo transposable element with KRAB domain, UniProt Q9P215)

hu.MAP: huMAP3_06368.1
Evidence: machine learning method evidence used in automatic assertion (ECO:0008004)